Chorismate biosynthesis in Aspergillus piperis CBS 112811

Class: Metabolic intermediate biosynthesis. Proteins placed by automatic annotation (unreviewed entries).

Sub-pathway: chorismate from D-erythrose 4-phosphate and phosphoenolpyruvate
Step 1 of 7: 3-deoxy-7-phosphoheptulonate synthase (EC 2.5.1.54). Genes: BO85DRAFT_438995 (A0A8G1R269)
  D-erythrose 4-phosphate + phosphoenolpyruvate + H2O = 7-phospho-2-dehydro-3-deoxy-D-arabino-heptonate + phosphate [RHEA:14717]
Step 6 of 7: 3-phosphoshikimate 1-carboxyvinyltransferase (EC 2.5.1.19); 3-dehydroquinate synthase (EC 4.2.3.4); 3-dehydroquinate dehydratase (EC 4.2.1.10); shikimate dehydrogenase (NADP(+)) (EC 1.1.1.25); shikimate kinase (EC 2.7.1.71). Genes: BO85DRAFT_194778 (A0A8G1VQ05)
  3-phosphoshikimate + phosphoenolpyruvate = 5-O-(1-carboxyvinyl)-3-phosphoshikimate + phosphate [RHEA:21256]
  7-phospho-2-dehydro-3-deoxy-D-arabino-heptonate = 3-dehydroquinate + phosphate [RHEA:21968]
  3-dehydroquinate = 3-dehydroshikimate + H2O [RHEA:21096]
  shikimate + NADP(+) = 3-dehydroshikimate + NADPH + H(+) [RHEA:17737]
  shikimate + ATP = 3-phosphoshikimate + ADP + H(+) [RHEA:13121]
Step 7 of 7: chorismate synthase (EC 4.2.3.5). Genes: BO85DRAFT_451731 (A0A8G1VIS1)
  5-O-(1-carboxyvinyl)-3-phosphoshikimate = chorismate + phosphate [RHEA:21020]

Not placed at a step:
Other members. Genes: BO85DRAFT_449069 (A0A8G1R2H2)
